Pathway: Cyanoamino acid metabolism - Rickettsiales endosymbiont of Stachyamoeba lipophora
KEGG pathway ren00460
Organism: Rickettsiales endosymbiont of Stachyamoeba lipophora (Prokaryotes > Bacteria > Alphaproteobacteria > unclassified Rickettsiales)
Genes are placed on KEGG's reference pathway by orthology. The organism may not use every step.
Class: Metabolism > Metabolism of other amino acids

[Reactions]
Dhurrin => (S)-4-Hydroxymandelonitrile. Dhurrin + H2O <=> (S)-4-Hydroxymandelonitrile + beta-D-Glucose (R10035, EC 3.2.1.21). Catalysed by beta-glucosidase: EF513_02150.
Glycine <=> L-Serine. 5,10-Methylenetetrahydrofolate + Glycine + H2O <=> Tetrahydrofolate + L-Serine (R00945, EC 2.1.2.1). Catalysed by glycine hydroxymethyltransferase: EF513_04565.
Prunasin => Mandelonitrile. Prunasin + H2O <=> Mandelonitrile + D-Glucose (R02558, EC 3.2.1.21). Catalysed by beta-glucosidase: EF513_02150.
Amygdalin => Prunasin. Prunasin + D-Glucose <=> Amygdalin + H2O (R02985, EC 3.2.1.21). Catalysed by beta-glucosidase: EF513_02150.
Lotaustralin => (2R)-2-Hydroxy-2-methylbutanenitrile. Lotaustralin + H2O <=> (2R)-2-Hydroxy-2-methylbutanenitrile + beta-D-Glucose (R10039, EC 3.2.1.21). Catalysed by beta-glucosidase: EF513_02150.
Linamarin => Acetone cyanohydrin. Linamarin + H2O <=> Acetone cyanohydrin + beta-D-Glucose (R10040, EC 3.2.1.21). Catalysed by beta-glucosidase: EF513_02150.
